FoF1-type ATP synthase in Duncaniella sp. C9

Genome GCF_004803935.1 (Bacteroidota); 8 of 12 orthologous groups present.

- AtpA, FoF1-type ATP synthase, alpha subunit (COG0056; EC 7.1.2.2): E7745_RS02435 (WP_136408233.1, 523 aa)
  ATP + H2O + 4 H(+)(in) = ADP + phosphate + 5 H(+)(out)
- AtpD, FoF1-type ATP synthase, beta subunit (COG0055; EC 7.1.2.2): E7745_RS02465 (WP_107033113.1, 501 aa)
  ATP + H2O + 4 H(+)(in) = ADP + phosphate + 5 H(+)(out)
- AtpG, FoF1-type ATP synthase, gamma subunit (COG0224; EC 7.1.2.2): E7745_RS02430 (WP_136408232.1, 295 aa)
  ATP + H2O + 4 H(+)(in) = ADP + phosphate + 5 H(+)(out)
- AtpH, FoF1-type ATP synthase, delta subunit (COG0712; EC 7.1.2.2): E7745_RS02440 (WP_123397848.1, 181 aa)
  ATP + H2O + 4 H(+)(in) = ADP + phosphate + 5 H(+)(out)
- AtpC, FoF1-type ATP synthase, epsilon subunit (COG0355; EC 7.1.2.2): E7745_RS02460 (WP_123397846.1, 79 aa)
  ATP + H2O + 4 H(+)(in) = ADP + phosphate + 5 H(+)(out)
- AtpB, FoF1-type ATP synthase, membrane subunit a (COG0356; EC 7.1.2.2): E7745_RS02455 (WP_240740356.1, 384 aa)
  ATP + H2O + 4 H(+)(in) = ADP + phosphate + 5 H(+)(out)
- AtpF, FoF1-type ATP synthase, membrane subunit b or b' (COG0711; EC 7.1.2.2): E7745_RS02445 (WP_107033116.1, 165 aa)
  ATP + H2O + 4 H(+)(in) = ADP + phosphate + 5 H(+)(out)
- AtpE, FoF1-type ATP synthase, membrane subunit c/Archaeal/vacuolar-type H+-ATPase, subunit K (COG0636; EC 7.1.2.2): E7745_RS02450 (WP_107033115.1, 82 aa)
  ATP + H2O + 4 H(+)(in) = ADP + phosphate + 5 H(+)(out)
Not found in this genome: AtpI (COG3312), AtpZ (COG5336), Atp1 (COG5756), AtpR (COG5757)
